Organism: Zea mays NC350
Source: MaizeGDB_E2P2_NC350 E2P2 pathway table (computationally predicted pathway/genome database)

Reactions in order:
1. S-adenosyl-L-methionine + H+ => S-adenosyl 3-(methylsulfanyl)propylamine + CO2 (EC 4.1.1.50)
   enzyme: adenosylmethionine decarboxylase, encoded by Zm00036ab080720, Zm00036ab189840, Zm00036ab323030, Zm00036ab438430
2. putrescine + S-adenosyl 3-(methylsulfanyl)propylamine => H+ + spermidine + S-methyl-5'-thioadenosine (EC 2.5.1.16)
   enzyme: spermidine synthase, encoded by Zm00036ab097830, Zm00036ab209710, Zm00036ab235980, Zm00036ab267060, Zm00036ab267070, Zm00036ab315130, Zm00036ab367930

Genes (11): Zm00036ab080720, Zm00036ab189840, Zm00036ab323030, Zm00036ab438430, Zm00036ab097830, Zm00036ab209710, Zm00036ab235980, Zm00036ab267060, Zm00036ab267070, Zm00036ab315130, Zm00036ab367930

The pathway described above is: spermidine biosynthesis I

Identifier: BSUBPOLYAMSYN-PWY
Synonyms: arginine degradation to spermidine; spermidine biosynthesis
Pathway class: Spermidine Biosynthesis
Part of: superpathway of polyamine biosynthesis II
Linked pathways: putrescine -> putrescine biosynthesis I -> putrescine biosynthesis III; S-adenosyl-L-methionine -> S-adenosyl-L-methionine biosynthesis
Evidence in the reference record: experimental

Summary (from the reference record of this pathway):
General Information: The polyamines (the most common of which are putrescine, spermidine and spermine) are a group of positively charged organic polycations that are involved in many biological processes, including binding to nucleic acids, stabilizing membranes, and stimulating several enzymes. In plants, polyamines have been involved in senescence and morphogenesis [PMID 11537482]. Their specific molecular functions in vivo are however not yet fully understood. putrescine and spermidine are found in all life forms, and spermine is found mostly in eukaryotes. spermidine is formed by the addition of a propylamine moiety to putrescine, catalyzed by an aminopropyltransferase termed spermidine synthase. The propylamine group is transferred from S-adenosyl 3-(methylthio)propylamine, which is produced by the action of the pyruvoyl-containing enzyme adenosylmethionine decarboxylase. The other product of the aminopropyltransferase reaction is S-methyl-5'-thioadenosine (MTA), which is recycled back to L-methionine.
